Organism: Aegilops tauschii
Source: MapMan bin assignment (PLAZA 5.0)

Biosynthesis (23):
AET0Gv20082600, AET1Gv20281000, AET5Gv20271100, AET2Gv20022900, AET2Gv21293500, AET0Gv20065700, AET7Gv20203700, AET2Gv21237600, AET2Gv21237800, AET3Gv20337600, AET5Gv20527100, AET7Gv20204700, AET3Gv20669900, AET7Gv20205300, AET1Gv20582900, AET3Gv20570500, AET2Gv21237400, AET3Gv20201800, AET7Gv20156100, AET4Gv20679000, AET5Gv21238000, AET5Gv21235100, AET2Gv21173400

Perception and signal transduction (38):
AET3Gv20351100, AET5Gv21023800, AET2Gv20648900, AET3Gv20647200, AET5Gv20730500, AET6Gv20919200, AET4Gv20447200, AET5Gv20169800, AET6Gv20777000, AET1Gv20292100, AET1Gv20821300, AET7Gv20872900, AET6Gv20957400, AET2Gv21112000, AET4Gv20560300, AET7Gv20326100, AET7Gv20846600, AET1Gv20303600, AET7Gv20327300, AET5Gv20654300, AET3Gv20267300, AET3Gv20237600, AET5Gv20892900, AET4Gv20730000, AET2Gv21230800,
AET7Gv20421900, AET7Gv20325900, AET7Gv20742600, AET4Gv20227900, AET3Gv20662800, AET7Gv20616800, AET5Gv20169700, AET4Gv20228100, AET7Gv20457700, AET1Gv20939400, AET1Gv20244800, AET7Gv20802200, AET1Gv20203800

Conjugation and degradation (8):
AET7Gv21108800, AET6Gv20551900, AET2Gv20756600, AET3Gv20738900, AET2Gv20381800, AET1Gv20761900, AET4Gv20257400, AET3Gv20708800

Transport (28):
AET1Gv20987500, AET2Gv20732600, AET2Gv21149100, AET3Gv20280100, AET3Gv20567200, AET3Gv20604000, AET3Gv20752600, AET3Gv20772300, AET3Gv20948900, AET3Gv21227200, AET4Gv20268800, AET4Gv20763600, AET5Gv20115700, AET5Gv20420900, AET5Gv20626900, AET5Gv20662500, AET5Gv20664800, AET5Gv20665000, AET5Gv20665200, AET5Gv20822900, AET5Gv20876900, AET6Gv20762900, AET6Gv21013000, AET7Gv20486200, AET7Gv20634200,
AET7Gv20836400, AET7Gv21123700, AET7Gv21198200

MapMan bin: Phytohormone action > auxin
Identifier: 11.2
Parent bin: Phytohormone action
Child terms with annotated genes: Phytohormone action > auxin > biosynthesis (23); Phytohormone action > auxin > perception and signal transduction (38); Phytohormone action > auxin > conjugation and degradation (8); Phytohormone action > auxin > transport (28)
